MapMan bin: Cell cycle organisation > mitosis and meiosis > chromosome segregation > kinetochore proteins > NDC80 outer kinetochore complex > component MUN/SPC24
Species: Daucus carota
Database: MapMan bin assignment (PLAZA 5.0)
Identifier: 13.3.2.3.2.4
Parent bin: Cell cycle organisation > mitosis and meiosis > chromosome segregation > kinetochore proteins > NDC80 outer kinetochore complex

Genes assigned to this bin (3):
- DCAR_015367
- DCAR_018675
- DCAR_018676
